Cell cycle organisation > DNA replication > initiation > replicated DNA checkpoint protein (TopBP1)
Digitaria exilis, MapMan bin assignment (PLAZA 5.0)

Identifier: 13.2.2.4
Parent bin: Cell cycle organisation > DNA replication > initiation

Genes assigned to this bin (4):
- Dexi2A01G0037290
- Dexi2B01G0036300
- Dexi9A01G0038030
- Dexi9B01G0036960
